Target: Kctd2
Organism: Mus musculus (translated from human by orthology)
Evidence: text mining, prediction, high-throughput screens or automatic expansion of pathway diagrams; not curated as such by hand
Identifier: Q4VBE7

Text-mined or predicted regulation:
- Transcription factors without a cited paper, each regulates transcription of Kctd2: Arid2, Brf2, Cebpz, Creb1, E2f1, Foxp2, Irf2, Klf5, Mxi1, Nfe2l2, Nfya, Nfyb, Rfx5, Sox9, Sp2, Srebf1, Srebf2, Tbp, Tfdp1, Usf1, Zhx1 [ReMap, DoRothEA confidence D]; Cebpa, Ctcf, Egr1, Fos, Gata3, Sox2, Stat1, Tfap2c [PAZAR, DoRothEA confidence D]; Ep300 [ENCODE-proximal]; Ets1 [PAZAR, ReMap, DoRothEA confidence B]; Klf1 [JASPAR, ReMap, DoRothEA confidence C]; Maz, Nrf1 [ARACNe-GTEx, ReMap, DoRothEA confidence C]